L-tryptophan biosynthesis in Ancylomarina euxina

Class: Amino-acid biosynthesis. Proteins placed by automatic annotation (unreviewed entries).

Sub-pathway: L-tryptophan from chorismate
Step 2 of 5: anthranilate phosphoribosyltransferase (EC 2.4.2.18). Genes: trpD (DWB61_15590, A0A425XXH1)
  N-(5-phospho-beta-D-ribosyl)anthranilate + diphosphate = 5-phospho-alpha-D-ribose 1-diphosphate + anthranilate [RHEA:11768]
Step 3 of 5: phosphoribosylanthranilate isomerase (EC 5.3.1.24). Genes: trpF (DWB61_15580, A0A425XXD5)
  N-(5-phospho-beta-D-ribosyl)anthranilate = 1-(2-carboxyphenylamino)-1-deoxy-D-ribulose 5-phosphate [RHEA:21540]
Step 4 of 5: indole-3-glycerol-phosphate synthase (EC 4.1.1.48). Genes: DWB61_15585 (A0A425XXD6)
  1-(2-carboxyphenylamino)-1-deoxy-D-ribulose 5-phosphate + H(+) = (1S,2R)-1-C-(indol-3-yl)glycerol 3-phosphate + CO2 + H2O [RHEA:23476]
Step 5 of 5: tryptophan synthase (EC 4.2.1.20). Genes: trpB (DWB61_15575, A0A425XXD4), trpA (DWB61_15570, A0A425XXD7), trpB (DWB61_08410, A0A425Y2P5)
  (1S,2R)-1-C-(indol-3-yl)glycerol 3-phosphate + L-serine = D-glyceraldehyde 3-phosphate + L-tryptophan + H2O [RHEA:10532]
